# pecam1
Organism: Xenopus tropicalis

Ligands in cell-cell communication lists:
1. cd38: listed by ConnectomeDB2025; inferred from the human pair; PMID 26407101
2. lgals3: listed by ConnectomeDB2025; inferred from the human pair; PMID 28364041
3. mmp2: listed by ConnectomeDB2025; inferred from the human pair; PMID 30793207
4. pecam1: listed by ConnectomeDB2025; inferred from the human pair; PMID 8702505